Pathway: Exopolysaccharide biosynthesis - Legionella israelensis
KEGG pathway lib00543
Organism: Legionella israelensis (Prokaryotes > Bacteria > other Gammaproteobacteria > Legionella)
Projected from a reference pathway through KEGG orthologs, so not all of it need apply to this organism.
Class: Metabolism > Glycan biosynthesis and metabolism

Genes:
* E4T55_08180: glycosyltransferase family 2 protein [K11936; EC 2.4.1.-]
